Vitamin B6 metabolism - Borreliella valaisiana
KEGG pathway bvt00750
Organism: Borreliella valaisiana (Prokaryotes > Bacteria > Spirochaetota > Borreliella)
Derived from the reference map by orthology, which does not show that the pathway is active here.
Class: Metabolism > Metabolism of cofactors and vitamins

Reactions:
Pyridoxal => Pyridoxal phosphate. ATP + Pyridoxal <=> ADP + Pyridoxal phosphate (R00174, EC 2.7.1.35). Catalysed by pyridoxine kinase: P613_03925.
Pyridoxine => Pyridoxine phosphate. ATP + Pyridoxine <=> ADP + Pyridoxine phosphate (R01909, EC 2.7.1.35). Catalysed by pyridoxine kinase: P613_03925.
Pyridoxamine => Pyridoxamine phosphate. ATP + Pyridoxamine <=> ADP + Pyridoxamine phosphate (R02493, EC 2.7.1.35). Catalysed by pyridoxine kinase: P613_03925.
